One subsystem of Aliivibrio_sp__A17_bc61__testmultiplegenomes_RAST_fbamodel_SEED_model (TheMEMOLab/SalmonMicrobialGenomeAtlas_SMGA), a genome-scale metabolic model of Aliivibrio sp.: 76 reactions and 63 genes.
The model file names no subsystems; reactions are grouped by the subsystem or pathway that their identifiers have in BiGG, VMH, KEGG or MetaCyc, so a group may be only a fragment of its pathway.

- ATP + AMP + H+ ⇌ 2 ADP in the cytosol_0. ATP:AMP phosphotransferase (EC 2.7.4.3), encoded by Aliivibrio_sp._A17_bc61__testmultiplegenomes.RAST.CDS.445.
- ATP + Sulfate ⇌ PPi + APS in the cytosol_0. ATP:sulfate adenylyltransferase (EC 2.7.7.4), encoded by Aliivibrio_sp._A17_bc61__testmultiplegenomes.RAST.CDS.2652 or Aliivibrio_sp._A17_bc61__testmultiplegenomes.RAST.CDS.2653.
- ATP + APS → ADP + 3-phosphoadenylylsulfate + H+ in the cytosol_0. ATP:adenylylsulfate 3'-phosphotransferase (EC 2.7.1.25), encoded by Aliivibrio_sp._A17_bc61__testmultiplegenomes.RAST.CDS.2655.
- H2O + XTP → PPi + 2 H+ + XMP in the cytosol_0. XTP pyrophosphohydrolase (EC 3.6.1.-, 3.6.1.19, 3.6.1.66), encoded by Aliivibrio_sp._A17_bc61__testmultiplegenomes.RAST.CDS.32.
- H2O + ATP + L-Glutamine + XMP → PPi + AMP + L-Glutamate + 3 H+ + GMP in the cytosol_0. Xanthosine-5'-phosphate:L-glutamine amido-ligase (AMP-forming) (EC 6.3.5.2), encoded by (Aliivibrio_sp._A17_bc61__testmultiplegenomes.RAST.CDS.264 or Aliivibrio_sp._A17_bc61__testmultiplegenomes.RAST.CDS.265) or (Aliivibrio_sp._A17_bc61__testmultiplegenomes.RAST.CDS.265 or Aliivibrio_sp._A17_bc61__testmultiplegenomes.RAST.CDS.264).
- NADPH + 2 H+ + GMP → NADP + NH3 + IMP in the cytosol_0. inosine 5 phosphate NADP plus oxidoreductase aminating (EC 1.6.6.8, 1.7.1.7), encoded by Aliivibrio_sp._A17_bc61__testmultiplegenomes.RAST.CDS.3372.
- GTP + L-Aspartate + IMP → Phosphate + GDP + 2 H+ + Adenylosuccinate in the cytosol_0. IMP:L-aspartate ligase (GDP-forming) (EC 6.3.4.4), encoded by Aliivibrio_sp._A17_bc61__testmultiplegenomes.RAST.CDS.751 or Aliivibrio_sp._A17_bc61__testmultiplegenomes.RAST.CDS.2074.
- Adenylosuccinate ⇌ AMP + Fumarate in the cytosol_0. N6 1 2 dicarboxyethylAMP AMP lyase fumarate forming (EC 4.3.2.2), encoded by Aliivibrio_sp._A17_bc61__testmultiplegenomes.RAST.CDS.1549 or Aliivibrio_sp._A17_bc61__testmultiplegenomes.RAST.CDS.1549.
- SAICAR ⇌ H+ + Fumarate + AICAR in the cytosol_0. 1 5 Phosphoribosyl 5 amino 4 N succinocarboxamide imidazole AMP lyase (EC 4.3.2.2), encoded by Aliivibrio_sp._A17_bc61__testmultiplegenomes.RAST.CDS.1549.
- PPi + H+ + AICAR ⇌ PRPP + 5-Amino-4-imidazolecarboxyamide in the cytosol_0. 1 5 Phosphoribosyl 5 amino 4 imidazolecarboxamide pyrophosphate phosphoribosyltransferase (EC 2.4.2.7), encoded by Aliivibrio_sp._A17_bc61__testmultiplegenomes.RAST.CDS.1440.
- PRPP + HYXN → PPi + H+ + IMP in the cytosol_0. IMP diphosphate phospho D ribosyltransferase (EC 2.4.2.8), encoded by Aliivibrio_sp._A17_bc61__testmultiplegenomes.RAST.CDS.1930.
- H2O + IMP → Phosphate + Inosine in the cytosol_0. Inosine 5'-monophosphate phosphohydrolase (EC 3.1.3.5, 3.1.3.99), encoded by Aliivibrio_sp._A17_bc61__testmultiplegenomes.RAST.CDS.1819 or (Aliivibrio_sp._A17_bc61__testmultiplegenomes.RAST.CDS.430 or Aliivibrio_sp._A17_bc61__testmultiplegenomes.RAST.CDS.3342) or (Aliivibrio_sp._A17_bc61__testmultiplegenomes.RAST.CDS.2380 or Aliivibrio_sp._A17_bc61__testmultiplegenomes.RAST.CDS.1819).
- Phosphate + Inosine ⇌ HYXN + Ribose 1-phosphate in the cytosol_0. inosine phosphate alpha D ribosyltransferase (EC 2.4.2.1, 2.4.2.15), encoded by Aliivibrio_sp._A17_bc61__testmultiplegenomes.RAST.CDS.132 or Aliivibrio_sp._A17_bc61__testmultiplegenomes.RAST.CDS.3350.
- Phosphate + Deoxyinosine ⇌ HYXN + deoxyribose-1-phosphate in the cytosol_0. Deoxyinosine:orthophosphate ribosyltransferase (EC 2.4.2.1, 2.4.2.4), encoded by Aliivibrio_sp._A17_bc61__testmultiplegenomes.RAST.CDS.132 or Aliivibrio_sp._A17_bc61__testmultiplegenomes.RAST.CDS.3350.
- Phosphate + Deoxyadenosine ⇌ Adenine + deoxyribose-1-phosphate in the cytosol_0. Deoxyadenosine:orthophosphate ribosyltransferase (EC 2.4.2.1), encoded by Aliivibrio_sp._A17_bc61__testmultiplegenomes.RAST.CDS.3350 or Aliivibrio_sp._A17_bc61__testmultiplegenomes.RAST.CDS.132.
- PRPP + Adenine → PPi + AMP + H+ in the cytosol_0. AMP diphosphate phospho D ribosyltransferase (EC 2.4.2.7, 2.4.2.8), encoded by Aliivibrio_sp._A17_bc61__testmultiplegenomes.RAST.CDS.1440.
- Phosphate + Adenosine ⇌ Adenine + Ribose 1-phosphate in the cytosol_0. Adenosine phosphate alpha D ribosyltransferase (EC 2.4.2.1), encoded by Aliivibrio_sp._A17_bc61__testmultiplegenomes.RAST.CDS.132 or Aliivibrio_sp._A17_bc61__testmultiplegenomes.RAST.CDS.3350.
- Phosphate + Guanosine ⇌ Guanine + Ribose 1-phosphate in the cytosol_0. guanosine phosphate alpha D ribosyltransferase (EC 2.4.2.1, 2.4.2.15), encoded by Aliivibrio_sp._A17_bc61__testmultiplegenomes.RAST.CDS.3350 or Aliivibrio_sp._A17_bc61__testmultiplegenomes.RAST.CDS.132.
- PRPP + Guanine → PPi + H+ + GMP in the cytosol_0. GMP diphosphate 5 phospho alpha D ribosyltransferase (EC 2.4.2.22, 2.4.2.7, 2.4.2.8), encoded by Aliivibrio_sp._A17_bc61__testmultiplegenomes.RAST.CDS.1930 or Aliivibrio_sp._A17_bc61__testmultiplegenomes.RAST.CDS.388.
- H2O + GMP → Phosphate + Guanosine in the cytosol_0. Guanosine 5'-monophosphate phosphohydrolase (EC 3.1.3.5), encoded by Aliivibrio_sp._A17_bc61__testmultiplegenomes.RAST.CDS.1819 or (Aliivibrio_sp._A17_bc61__testmultiplegenomes.RAST.CDS.430 or Aliivibrio_sp._A17_bc61__testmultiplegenomes.RAST.CDS.3342) or (Aliivibrio_sp._A17_bc61__testmultiplegenomes.RAST.CDS.2380 or Aliivibrio_sp._A17_bc61__testmultiplegenomes.RAST.CDS.1819).
- ATP + Guanosine → ADP + H+ + GMP in the cytosol_0. ATP guanosine 5 phosphotransferase (EC 2.7.1.73), encoded by Aliivibrio_sp._A17_bc61__testmultiplegenomes.RAST.CDS.3371 or Aliivibrio_sp._A17_bc61__testmultiplegenomes.RAST.CDS.583.
- ATP + H+ + GMP ⇌ ADP + GDP in the cytosol_0. ATP GMP phosphotransferase (EC 2.7.4.8), encoded by Aliivibrio_sp._A17_bc61__testmultiplegenomes.RAST.CDS.2429.
- Phosphate + Deoxyguanosine ⇌ Guanine + deoxyribose-1-phosphate in the cytosol_0. Deoxyguanosine:orthophosphate ribosyltransferase (EC 2.4.2.1, 2.4.2.4), encoded by Aliivibrio_sp._A17_bc61__testmultiplegenomes.RAST.CDS.132 or Aliivibrio_sp._A17_bc61__testmultiplegenomes.RAST.CDS.3350.
- Phosphate + Xanthosine ⇌ XAN + Ribose 1-phosphate in the cytosol_0. Xanthosine:orthophosphate ribosyltransferase (EC 2.4.2.-, 2.4.2.1), encoded by Aliivibrio_sp._A17_bc61__testmultiplegenomes.RAST.CDS.3350 or Aliivibrio_sp._A17_bc61__testmultiplegenomes.RAST.CDS.132.
- PRPP + XAN → PPi + H+ + XMP in the cytosol_0. XMP:pyrophosphate phosphoribosyltransferase (EC 2.4.2.22, 2.4.2.8), encoded by Aliivibrio_sp._A17_bc61__testmultiplegenomes.RAST.CDS.388.
- H2O + XMP → Phosphate + Xanthosine in the cytosol_0. Xanthosine 5'-phosphate phosphohydrolase (EC 3.1.3.5), encoded by Aliivibrio_sp._A17_bc61__testmultiplegenomes.RAST.CDS.1819 or (Aliivibrio_sp._A17_bc61__testmultiplegenomes.RAST.CDS.3342 or Aliivibrio_sp._A17_bc61__testmultiplegenomes.RAST.CDS.430) or (Aliivibrio_sp._A17_bc61__testmultiplegenomes.RAST.CDS.2380 or Aliivibrio_sp._A17_bc61__testmultiplegenomes.RAST.CDS.1819).
- H2O + NAD + IMP ⇌ NADH + H+ + XMP in the cytosol_0. IMP:NAD+ oxidoreductase (EC 1.1.1.205), encoded by Aliivibrio_sp._A17_bc61__testmultiplegenomes.RAST.CDS.263 or Aliivibrio_sp._A17_bc61__testmultiplegenomes.RAST.CDS.262.
- ATP + Inosine → ADP + H+ + IMP in the cytosol_0. ATP:inosine 5'-phosphotransferase (EC 2.7.1.73), encoded by Aliivibrio_sp._A17_bc61__testmultiplegenomes.RAST.CDS.583 or Aliivibrio_sp._A17_bc61__testmultiplegenomes.RAST.CDS.3371.
- H2O + IMP ⇌ FAICAR in the cytosol_0. IMP 1,2-hydrolase (decyclizing) (EC 2.1.2.3, 3.5.4.10), encoded by Aliivibrio_sp._A17_bc61__testmultiplegenomes.RAST.CDS.2142 or Aliivibrio_sp._A17_bc61__testmultiplegenomes.RAST.CDS.2143.
- 10-Formyltetrahydrofolate + AICAR ⇌ Tetrahydrofolate + FAICAR in the cytosol_0. 10 Formyltetrahydrofolate 5 phosphoribosyl 5 amino 4 imidazolecarboxamide formyltransferase (EC 2.1.2.3), encoded by Aliivibrio_sp._A17_bc61__testmultiplegenomes.RAST.CDS.2143 or Aliivibrio_sp._A17_bc61__testmultiplegenomes.RAST.CDS.2142.
- 10-Formyltetrahydrofolate + GAR ⇌ H+ + Tetrahydrofolate + N-Formyl-GAR in the cytosol_0. 10 Formyltetrahydrofolate 5 phosphoribosylglycinamide formyltransferase (EC 2.1.2.2), encoded by Aliivibrio_sp._A17_bc61__testmultiplegenomes.RAST.CDS.1705.
- H2O + ATP + L-Glutamine + N-Formyl-GAR → ADP + Phosphate + L-Glutamate + H+ + 5'-Phosphoribosylformylglycinamidine in the cytosol_0. 5 Phosphoribosylformylglycinamide L glutamine amido ligase ADP forming (EC 6.3.5.3), encoded by Aliivibrio_sp._A17_bc61__testmultiplegenomes.RAST.CDS.282 and Aliivibrio_sp._A17_bc61__testmultiplegenomes.RAST.CDS.282.
- ATP + 5'-Phosphoribosylformylglycinamidine → ADP + Phosphate + H+ + AIR in the cytosol_0. 2 Formamido N1 5 phosphoribosylacetamidine cyclo ligase ADP forming (EC 6.3.3.1), encoded by Aliivibrio_sp._A17_bc61__testmultiplegenomes.RAST.CDS.1704.
- ATP + H2CO3 + AIR → ADP + Phosphate + H+ + 5-phosphoribosyl-5-carboxyaminoimidazole in the cytosol_0. 5 amino 1 5 phospho D ribosylimidazole carbon dioxide ligase ADP forming (EC 6.3.4.18), encoded by Aliivibrio_sp._A17_bc61__testmultiplegenomes.RAST.CDS.2280.
- 5-phosphoribosyl-5-carboxyaminoimidazole ⇌ 5'-Phosphoribosyl-4-carboxy-5-aminoimidazole in the cytosol_0. 5-carboxyamino-1-(5-phospho-D-ribosyl)imidazole carboxymutase (EC 5.4.99.18), encoded by Aliivibrio_sp._A17_bc61__testmultiplegenomes.RAST.CDS.2279.
- ATP + L-Aspartate + 5'-Phosphoribosyl-4-carboxy-5-aminoimidazole → ADP + Phosphate + H+ + SAICAR in the cytosol_0. 1 5 Phosphoribosyl 5 amino 4 carboxyimidazole L aspartate ligase ADP forming (EC 6.3.2.6), encoded by Aliivibrio_sp._A17_bc61__testmultiplegenomes.RAST.CDS.1231.
- H2O + L-Glutamine + PRPP → PPi + L-Glutamate + H+ + 5-Phosphoribosylamine in the cytosol_0. 5 phosphoribosylamine diphosphate phospho alpha D ribosyltransferase glutamate amidating (EC 2.4.2.14), encoded by Aliivibrio_sp._A17_bc61__testmultiplegenomes.RAST.CDS.1444.
- ATP + Glycine + 5-Phosphoribosylamine → ADP + Phosphate + H+ + GAR in the cytosol_0. 5-Phospho-D-ribosylamine:glycine ligase (ADP-forming) (EC 6.3.4.13), encoded by Aliivibrio_sp._A17_bc61__testmultiplegenomes.RAST.CDS.2144.
- GTP + trdrd → H2O + dGTP + trdox in the cytosol_0. 2 Deoxyguanosine 5 triphosphate oxydized thioredoxin 2 oxidoreductase (EC 1.17.4.2), encoded by Aliivibrio_sp._A17_bc61__testmultiplegenomes.RAST.CDS.3181.
- Pyruvate + dGTP ⇌ Phosphoenolpyruvate + H+ + dGDP in the cytosol_0. dGTP pyruvate 2 O phosphotransferase (EC 2.7.1.40), encoded by Aliivibrio_sp._A17_bc61__testmultiplegenomes.RAST.CDS.3607 or Aliivibrio_sp._A17_bc61__testmultiplegenomes.RAST.CDS.2011.
- Pyruvate + dATP ⇌ Phosphoenolpyruvate + H+ + dADP in the cytosol_0. dATP pyruvate 2 O phosphotransferase (EC 2.7.1.40), encoded by Aliivibrio_sp._A17_bc61__testmultiplegenomes.RAST.CDS.2011 or Aliivibrio_sp._A17_bc61__testmultiplegenomes.RAST.CDS.3607.
- ATP + H+ + dAMP ⇌ ADP + dADP in the cytosol_0. ATP dAMP phosphotransferase (EC 2.7.4.11, 2.7.4.3), encoded by Aliivibrio_sp._A17_bc61__testmultiplegenomes.RAST.CDS.445.
- ATP + dADP ⇌ ADP + dATP in the cytosol_0. ATP dADP phosphotransferase (EC 2.7.4.6), encoded by Aliivibrio_sp._A17_bc61__testmultiplegenomes.RAST.CDS.250.
- ATP + H+ + dGMP ⇌ ADP + dGDP in the cytosol_0. ATP:(d)GMP phosphotransferase (EC 2.7.4.12, 2.7.4.8), encoded by Aliivibrio_sp._A17_bc61__testmultiplegenomes.RAST.CDS.2429.
- ATP + dGDP ⇌ ADP + dGTP in the cytosol_0. ATP dGDP phosphotransferase (EC 2.7.4.6), encoded by Aliivibrio_sp._A17_bc61__testmultiplegenomes.RAST.CDS.250.
- H2O + dGTP → PPi + 2 H+ + dGMP in the cytosol_0. 2 Deoxyguanosine 5 triphosphate diphosphohydrolase (EC 3.6.1.-, 3.6.1.19), encoded by Aliivibrio_sp._A17_bc61__testmultiplegenomes.RAST.CDS.1826.
- H2O + dGMP → Phosphate + Deoxyguanosine in the cytosol_0. 2'-Deoxyguanosine 5'-monophosphate phosphohydrolase (EC 3.1.3.5), encoded by (Aliivibrio_sp._A17_bc61__testmultiplegenomes.RAST.CDS.1819 or Aliivibrio_sp._A17_bc61__testmultiplegenomes.RAST.CDS.2380) or Aliivibrio_sp._A17_bc61__testmultiplegenomes.RAST.CDS.1819 or (Aliivibrio_sp._A17_bc61__testmultiplegenomes.RAST.CDS.3342 or Aliivibrio_sp._A17_bc61__testmultiplegenomes.RAST.CDS.430).
- Deoxyguanosine + Triphosphate → H2O + dGTP in the cytosol_0. dGTP triphosphohydrolase (EC 3.1.5.1), encoded by unknown gene.
- 5-Hydroxy-2-oxo-4-ureido-2,5-dihydro-1H-imidazole-5-carboxylate → CO2 + (R)-Allantoin in the cytosol_0. rxn04457, encoded by unknown gene.
- ATP + GDP ⇌ ADP + GTP in the cytosol_0. ATP GDP phosphotransferase (EC 2.7.4.6), encoded by Aliivibrio_sp._A17_bc61__testmultiplegenomes.RAST.CDS.250.
- H2O + AMP → Phosphate + Adenosine in the cytosol_0. Adenosine 5'-monophosphate phosphohydrolase (EC 3.1.3.5), encoded by Aliivibrio_sp._A17_bc61__testmultiplegenomes.RAST.CDS.1819 or (Aliivibrio_sp._A17_bc61__testmultiplegenomes.RAST.CDS.3342 or Aliivibrio_sp._A17_bc61__testmultiplegenomes.RAST.CDS.430).
- H2O + H+ + Adenosine → NH3 + Inosine in the cytosol_0. Adenosine aminohydrolase (EC 3.5.4.4), encoded by Aliivibrio_sp._A17_bc61__testmultiplegenomes.RAST.CDS.2417.
- H2O + AppppA → 2 ADP in the cytosol_0. P1 P4 bis5 adenosyl tetraphosphate nucleotidebisphosphohydrolase (EC 3.6.1.41), encoded by Aliivibrio_sp._A17_bc61__testmultiplegenomes.RAST.CDS.2609.
- H2O + ADPribose → AMP + 2 H+ + ribose-5-phosphate in the cytosol_0. ADPribose ribophosphohydrolase (EC 3.6.1.-, 3.6.1.13, 3.6.1.21), encoded by Aliivibrio_sp._A17_bc61__testmultiplegenomes.RAST.CDS.1985.
- ADP + trdrd → H2O + dADP + trdox in the cytosol_0. 2 Deoxyadenosine 5 diphosphate oxidized thioredoxin 2 oxidoreductase (EC 1.17.4.1), encoded by Aliivibrio_sp._A17_bc61__testmultiplegenomes.RAST.CDS.891 or Aliivibrio_sp._A17_bc61__testmultiplegenomes.RAST.CDS.892.
- Pyruvate + GTP → GDP + Phosphoenolpyruvate + H+ in the cytosol_0. GTP pyruvate 2 O phosphotransferase (EC 2.7.1.40), encoded by Aliivibrio_sp._A17_bc61__testmultiplegenomes.RAST.CDS.2011 or Aliivibrio_sp._A17_bc61__testmultiplegenomes.RAST.CDS.3607.
- ATP + GTP → AMP + 2 H+ + Guanosine 5'-triphosphate,3'-diphosphate in the cytosol_0. ATP GTP 3 diphosphotransferase (EC 2.7.6.5), encoded by (Aliivibrio_sp._A17_bc61__testmultiplegenomes.RAST.CDS.1829 or Aliivibrio_sp._A17_bc61__testmultiplegenomes.RAST.CDS.1828) or Aliivibrio_sp._A17_bc61__testmultiplegenomes.RAST.CDS.2427.
- H2O + Guanosine 5'-triphosphate,3'-diphosphate → Phosphate + H+ + Guanosine 3',5'-bis(diphosphate) in the cytosol_0. Guanosine 3'-diphosphate 5'-triphosphate 5'-phosphohydrolase (EC 3.6.1.11, 3.6.1.40), encoded by Aliivibrio_sp._A17_bc61__testmultiplegenomes.RAST.CDS.2380.
- H2O + Guanosine 3',5'-bis(diphosphate) → PPi + GDP in the cytosol_0. guanosine 3 5 bisdiphosphate 3 diphosphohydrolase (EC 3.1.7.2), encoded by Aliivibrio_sp._A17_bc61__testmultiplegenomes.RAST.CDS.2427.
- ATP → PPi + H+ + cAMP in the cytosol_0. ATP diphosphate lyase cyclizing 3 5 cyclic AMP forming (EC 4.6.1.1), encoded by Aliivibrio_sp._A17_bc61__testmultiplegenomes.RAST.CDS.2392.
- H2O + cAMP ⇌ AMP + H+ in the cytosol_0. Adenosine 3',5'-phosphate 5'-nucleotidohydrolase (EC 3.1.4.17, 3.1.4.53), encoded by Aliivibrio_sp._A17_bc61__testmultiplegenomes.RAST.CDS.1983.
- H2O + 2 H+ + Urea → CO2 + 2 NH3 in the cytosol_0. Urea amidohydrolase (EC 3.5.1.5), encoded by (Aliivibrio_sp._A17_bc61__testmultiplegenomes.RAST.CDS.302 and Aliivibrio_sp._A17_bc61__testmultiplegenomes.RAST.CDS.303 and Aliivibrio_sp._A17_bc61__testmultiplegenomes.RAST.CDS.307 and Aliivibrio_sp._A17_bc61__testmultiplegenomes.RAST.CDS.301) or (Aliivibrio_sp._A17_bc61__testmultiplegenomes.RAST.CDS.305 and Aliivibrio_sp._A17_bc61__testmultiplegenomes.RAST.CDS.306 and Aliivibrio_sp._A17_bc61__testmultiplegenomes.RAST.CDS.304).
- H2O + 2',3'-Cyclic AMP → H+ + 3'-AMP in the cytosol_0. 2',3'-Cyclic AMP 3'-nucleotidohydrolase (EC 3.1.4.16), encoded by Aliivibrio_sp._A17_bc61__testmultiplegenomes.RAST.CDS.2650.
- H2O + 2',3'-Cyclic GMP → H+ + Gp in the cytosol_0. 2',3'-Cyclic GMP 3'-nucleotidohydrolase (EC 3.1.4.16), encoded by Aliivibrio_sp._A17_bc61__testmultiplegenomes.RAST.CDS.2650.
- H2O + GTP → Phosphate + GDP + H+ in the cytosol_0. GTP phosphohydrolase (vesicle-releasing) (EC 3.6.1.15, 3.6.1.5, 3.6.5.1), encoded by Aliivibrio_sp._A17_bc61__testmultiplegenomes.RAST.CDS.2795 or Aliivibrio_sp._A17_bc61__testmultiplegenomes.RAST.CDS.2086.
- H2O + dAMP → Phosphate + Deoxyadenosine in the cytosol_0. 2'-Deoxyadenosine 5'-monophosphate phosphohydrolase (EC 3.1.3.5), encoded by (Aliivibrio_sp._A17_bc61__testmultiplegenomes.RAST.CDS.3342 or Aliivibrio_sp._A17_bc61__testmultiplegenomes.RAST.CDS.430) or Aliivibrio_sp._A17_bc61__testmultiplegenomes.RAST.CDS.1819 or (Aliivibrio_sp._A17_bc61__testmultiplegenomes.RAST.CDS.2380 or Aliivibrio_sp._A17_bc61__testmultiplegenomes.RAST.CDS.1819).
- H2O + H+ + Deoxyadenosine → NH3 + Deoxyinosine in the cytosol_0. Deoxyadenosine aminohydrolase (EC 3.5.4.4), encoded by Aliivibrio_sp._A17_bc61__testmultiplegenomes.RAST.CDS.2417.
- H2O + GTP → PPi + 2 H+ + GMP in the cytosol_0. GTP diphosphohydrolase diphosphate forming (EC 3.6.1.19, 3.6.1.8), encoded by Aliivibrio_sp._A17_bc61__testmultiplegenomes.RAST.CDS.1826.
- GDP + trdrd → H2O + dGDP + trdox in the cytosol_0. 2 Deoxyguanosine 5 diphosphate oxidized thioredoxin 2 oxidoreductase (EC 1.17.4.1), encoded by (Aliivibrio_sp._A17_bc61__testmultiplegenomes.RAST.CDS.3902 or Aliivibrio_sp._A17_bc61__testmultiplegenomes.RAST.CDS.2382) or Aliivibrio_sp._A17_bc61__testmultiplegenomes.RAST.CDS.891 or Aliivibrio_sp._A17_bc61__testmultiplegenomes.RAST.CDS.892.
- H2O + ATP → PPi + AMP + 2 H+ in the cytosol_0. ATP diphosphohydrolase diphosphate forming (EC 3.6.1.8), encoded by Aliivibrio_sp._A17_bc61__testmultiplegenomes.RAST.CDS.1826.
- ATP + dIDP ⇌ ADP + dITP in the cytosol_0. ATP dIDP phosphotransferase (EC 2.7.4.6), encoded by Aliivibrio_sp._A17_bc61__testmultiplegenomes.RAST.CDS.250.
- H2O + dITP → PPi + 2 H+ + dIMP in the cytosol_0. 2'-Deoxyinosine-5'-triphosphate pyrophosphohydrolase (EC 3.6.1.-, 3.6.1.19), encoded by Aliivibrio_sp._A17_bc61__testmultiplegenomes.RAST.CDS.32.
- ATP + trdrd → H2O + dATP + trdox in the cytosol_0. 2 Deoxyadenosine 5 triphosphate oxydized thioredoxin 2 oxidoreductase (EC 1.17.4.2), encoded by Aliivibrio_sp._A17_bc61__testmultiplegenomes.RAST.CDS.3181.
- H2O + ITP → PPi + 2 H+ + IMP in the cytosol_0. Inosine 5'-triphosphate pyrophosphohydrolase (EC 3.6.1.-, 3.6.1.19, 3.6.1.8), encoded by Aliivibrio_sp._A17_bc61__testmultiplegenomes.RAST.CDS.32.
- ATP + IDP ⇌ ADP + ITP in the cytosol_0. ATP IDP phosphotransferase (EC 2.7.4.6), encoded by Aliivibrio_sp._A17_bc61__testmultiplegenomes.RAST.CDS.250.
- H2O + ITP → Phosphate + H+ + IDP in the cytosol_0. ITP phosphohydrolase (EC 3.6.1.-, 3.6.1.15, 3.6.1.5), encoded by Aliivibrio_sp._A17_bc61__testmultiplegenomes.RAST.CDS.188.

Subsystem: Purine metabolism